EMBL GEMs Microbacterium trichothecenolyticum DSM 8608: Aromatic Compounds Degradation, B Ketoadipate pathway
Organism: Microbacterium trichothecenolyticum DSM 8608
9 reactions and 10 genes.
The model file names no subsystems; reactions are grouped by the subsystem or pathway that their identifiers have in BiGG, VMH, KEGG or MetaCyc, so a group may be only a fragment of its pathway.

1. 4 hydroxybenzoate NADPHoxygen oxidoreductase  3 hydroxylating (4HBHYOX), EC 1.14.13.33
   4-Hydroxybenzoate + H+ + NADPH + O2 -> H2O + NADP+ + 3,4-Dihydroxybenzoate  (cytosol)
   Genes: WP_045298665.1

2. Protocatechuate 3 4 dioxygenase (PCADYOX), EC 1.13.11.3
   O2 + 3,4-Dihydroxybenzoate -> 2 H+ + Cis,cis-Butadiene-1,2,4-tricarboxylate  (cytosol)
   Genes: WP_045298657.1 and WP_045298659.1

3. MUCCY kt (MUCCY_kt), EC 5.5.1.2
   H+ + Cis,cis-Butadiene-1,2,4-tricarboxylate -> 4-Carboxymuconolactone  (cytosol)
   Genes: WP_052676766.1

4. 4CMLCL kt (4CMLCL_kt), EC 4.1.1.44
   H+ + 4-Carboxymuconolactone -> CO2 + 5-Oxo-4,5-dihydrofuran-2-acetate  (cytosol)
   Genes: WP_045298765.1

5. 3-oxoadipate enol-lactone hydrolase (OXOAEL), EC 3.1.1.24
   H2O + 5-Oxo-4,5-dihydrofuran-2-acetate -> H+ + 3-Oxoadipate  (cytosol)
   Genes: WP_045298655.1

6. 3-oxoadipate CoA-transferase (3OADPCOAT), EC 2.8.3.6
   Succinyl-CoA + 3-Oxoadipate -> 3-Oxoadipyl-CoA + Succinate  (cytosol)
   Genes: WP_045298647.1 and WP_045298649.1

7. Benzoate 1,2-dioxygenase (BZ12DOX), EC 1.14.12.10
   H+ + NADH + O2 + Benzoate -> NAD+ + Cis-1,2-Dihydroxycyclohexa-3,5-diene-1-carboxylate  (cytosol)

8. 1,2-dihydrodihydroxybenzoate dehydrogenase (BZDIOLDH), EC 1.3.1.25
   NAD+ + Cis-1,2-Dihydroxycyclohexa-3,5-diene-1-carboxylate -> CO2 + NADH + Catechol  (cytosol)
   Genes: WP_045297280.1

9. Dehydroshikimate dehydratase (DHSKDH), EC 4.2.1.118
   3-Dehydroshikimate -> H2O + 3,4-Dihydroxybenzoate  (cytosol)
   Genes: WP_045302507.1

Genes: WP_045298647.1, WP_045298649.1, WP_045298765.1, WP_045298665.1, WP_045297280.1, WP_045302507.1, WP_052676766.1, WP_045298655.1, WP_045298657.1, WP_045298659.1